Lipopolysaccharide biosynthesis in Muricoccus pecuniae

Class: Bacterial outer membrane biogenesis. Proteins placed by automatic annotation (unreviewed entries).

Member: 3-deoxy-8-phosphooctulonate synthase (EC 2.5.1.55). Genes: kdsA (FHS87_004293, A0A840YMH5)
  D-arabinose 5-phosphate + phosphoenolpyruvate + H2O = 3-deoxy-alpha-D-manno-2-octulosonate-8-phosphate + phosphate [RHEA:14053]
